UMP biosynthesis via salvage pathway in Aquiflexum balticum DSM 16537

Class: Pyrimidine metabolism. Proteins placed by automatic annotation (unreviewed entries).

Other members. Genes: SAMN00777080_1261 (A0A1W2H1D1)
